Organism: Glycomyces sambucus. Proteins placed by automatic annotation (unreviewed entries).

Member: pyridoxal 5'-phosphate synthase (glutamine hydrolyzing) (EC 4.3.3.6). Genes: pdxS (SAMN05216298_0620, A0A1G9D1R7)
  aldehydo-D-ribose 5-phosphate + D-glyceraldehyde 3-phosphate + L-glutamine = pyridoxal 5'-phosphate + L-glutamate + phosphate + 3 H2O + H(+) [RHEA:31507]
Member: pyridoxal 5'-phosphate synthase (glutamine hydrolyzing) (EC 4.3.3.6); glutaminase (EC 3.5.1.2). Genes: pdxT (SAMN05216298_0615, A0A1G9D1D7)
  aldehydo-D-ribose 5-phosphate + D-glyceraldehyde 3-phosphate + L-glutamine = pyridoxal 5'-phosphate + L-glutamate + phosphate + 3 H2O + H(+) [RHEA:31507]
  L-glutamine + H2O = L-glutamate + NH4(+) [RHEA:15889]

Pathway: pyridoxal 5'-phosphate biosynthesis (cofactor biosynthesis) in Glycomyces sambucus.
